Target: Ttll12
Organism: Mus musculus (translated from human by orthology)
Identifier: Q3UDE2
Protein name: Tubulin--tyrosine ligase-like protein 12

Regulation collected from pathway and interaction resources:
- Binding partners, no direction known: Dnajb1 [HINT, HuRI, IntAct; PMID 33961781, 35271311, 32296183]; Eef1a1 [HINT, HuRI, IntAct; PMID 33961781, 32296183]; Eef1a2 [HINT, HuRI, IntAct; PMID 33961781, 32296183]